A KEGG organism pathway
Organism: Saccharopolyspora sp. ASAGF58 (Prokaryotes > Bacteria > Actinomycetota > Saccharopolyspora)
Projected from a reference pathway through KEGG orthologs, so not all of it need apply to this organism.

## Reaction sequence 1 (genes listed for only part of it)
Step 1: L-Aspartate 4-semialdehyde => 2-Amino-4,5-dihydroxy-6-oxo-7-(phosphooxy)heptanoate. 2-Amino-4,5-dihydroxy-6-oxo-7-(phosphooxy)heptanoate <=> Glycerone phosphate + L-Aspartate 4-semialdehyde (R10673, EC 4.1.2.56). Catalysed by 2-amino-4,5-dihydroxy-6-oxo-7-(phosphooxy)heptanoate synthase: FDZ84_06740, FDZ84_27225.
Step 2: 2-Amino-4,5-dihydroxy-6-oxo-7-(phosphooxy)heptanoate => 3-Amino-4-hydroxybenzoate. 2-Amino-4,5-dihydroxy-6-oxo-7-(phosphooxy)heptanoate <=> 3-Amino-4-hydroxybenzoate + Orthophosphate + 2 H2O (R10469, EC 4.1.99.20). Catalysed by 3-amino-4-hydroxybenzoic acid synthase: FDZ84_06735, FDZ84_27220.
Step 3: 3-Amino-4-hydroxybenzoate => Grixazone B. Reaction R10720. No gene is listed for this step.

## Further reactions
* Dimethylallyl diphosphate + Isopentenyl diphosphate <=> Diphosphate + Geranyl diphosphate (R01658, EC 2.5.1.1). Catalysed by geranylgeranyl diphosphate synthase, type I: FDZ84_20060, FDZ84_21015, FDZ84_24085, FDZ84_26855, FDZ84_33295, FDZ84_36600.
* Geranyl diphosphate + Isopentenyl diphosphate <=> Diphosphate + trans,trans-Farnesyl diphosphate (R02003, EC 2.5.1.10). Catalysed by geranylgeranyl diphosphate synthase, type I: FDZ84_20060, FDZ84_21015, FDZ84_24085, FDZ84_26855, FDZ84_33295, FDZ84_36600.
* trans,trans-Farnesyl diphosphate + Isopentenyl diphosphate <=> Diphosphate + Geranylgeranyl diphosphate (R02061, EC 2.5.1.29). Catalysed by geranylgeranyl diphosphate synthase, type I: FDZ84_20060, FDZ84_21015, FDZ84_24085, FDZ84_26855, FDZ84_33295, FDZ84_36600.

This pathway is Biosynthesis of various other secondary metabolites - Saccharopolyspora sp. ASAGF58.
KEGG pathway sacg00997
Class: Metabolism > Biosynthesis of other secondary metabolites
